Organism: Clostridium liquoris. Proteins placed by automatic annotation (unreviewed entries).

Sub-pathway: cob(II)yrinate a,c-diamide from sirohydrochlorin (anaerobic route)
Step 10 of 10: cobyrinate a,c-diamide synthase (glutamine-hydrolyzing) (EC 6.3.5.11). Genes: cobB_1 (CLLI_17030, A0A2T0B332)
  cob(II)yrinate + 2 L-glutamine + 2 ATP + 2 H2O = cob(II)yrinate a,c diamide + 2 L-glutamate + 2 ADP + 2 phosphate + 2 H(+) [RHEA:26289]

Sub-pathway: adenosylcobalamin from cob(II)yrinate a,c-diamide
Step 2 of 7: corrinoid adenosyltransferase (EC 2.5.1.17). Genes: yvqK (CLLI_23430, A0A2T0B1C8)
  2 cob(II)yrinate a,c diamide + reduced [electron-transfer flavoprotein] + 2 ATP = 2 adenosylcob(III)yrinate a,c-diamide + 2 triphosphate + oxidized [electron-transfer flavoprotein] + 3 H(+) [RHEA:11528]
  2 cob(II)alamin + reduced [electron-transfer flavoprotein] + 2 ATP = 2 adenosylcob(III)alamin + 2 triphosphate + oxidized [electron-transfer flavoprotein] + 3 H(+) [RHEA:28671]
Step 5 of 7: adenosylcobinamide-phosphate guanylyltransferase (EC 2.7.7.62); adenosylcobinamide kinase (EC 2.7.1.156). Genes: cobU (CLLI_17140, A0A2T0B3F4)
  adenosylcob(III)inamide phosphate + GTP + H(+) = adenosylcob(III)inamide-GDP + diphosphate [RHEA:22712]
  adenosylcob(III)inamide + ATP = adenosylcob(III)inamide phosphate + ADP + H(+) [RHEA:15769]
  adenosylcob(III)inamide + GTP = adenosylcob(III)inamide phosphate + GDP + H(+) [RHEA:15765]
Step 7 of 7: adenosylcobinamide-GDP ribazoletransferase (EC 2.7.8.26). Genes: cobS (CLLI_17130, A0A2T0B342)
  alpha-ribazole 5'-phosphate + adenosylcob(III)inamide-GDP = adenosylcob(III)alamin 5'-phosphate + GMP + H(+) [RHEA:23560]
  alpha-ribazole + adenosylcob(III)inamide-GDP = adenosylcob(III)alamin + GMP + H(+) [RHEA:16049]

Not placed at a step:
Other members. Genes: cobD (CLLI_17110, A0A2T0B307), cobQ_1 (CLLI_17120, A0A2T0B328)

Pathway: adenosylcobalamin biosynthesis (cofactor biosynthesis) in Clostridium liquoris.
